One subsystem of Gut microbiome atlas model msp_0813, a genome-scale metabolic model of unclassified Muribaculaceae (metagenomic species pangenome msp_0813): 18 reactions.
The model file names no subsystems; reactions are grouped by the subsystem or pathway that their identifiers have in BiGG, VMH, KEGG or MetaCyc, so a group may be only a fragment of its pathway.

1. Acetate:CoA ligase (AMP-forming), EC 6.2.1.1
   ATP + CoA + Acetate + H+ => PPi + AMP + Acetyl-CoA  (cytosol)

2. acetyl-CoA:enzyme N6-(dihydrolipoyl)lysine S-acetyltransferase, EC 2.3.1.12
   Acetyl-CoA + Dihydrolipoamide <=> CoA + S-Acetyldihydrolipoamide  (cytosol)

3. ATP:oxaloacetate carboxy-lyase (transphosphorylating), EC 4.1.1.49
   ATP + Oxaloacetate + H+ => ADP + CO2 + Phosphoenolpyruvate  (cytosol)

4. 2-Phospho-D-glycerate hydro-lyase, EC 4.2.1.11
   2-Phospho-D-glycerate <=> H2O + Phosphoenolpyruvate  (cytosol)

5. alpha-D-Glucose 1-phosphate 1,6-phosphomutase, EC 5.4.2.2, 5.4.2.5
   Glucose-1-phosphate <=> D-glucose-6-phosphate  (cytosol)

6. alpha-D-Glucose 6-phosphate ketol-isomerase, EC 5.1.3.15, 5.3.1.9
   D-glucose-6-phosphate <=> beta-D-Glucose 6-phosphate  (cytosol)

7. beta-D-Glucose 6-phosphate ketol-isomerase, EC 5.3.1.9
   beta-D-Glucose 6-phosphate <=> D-fructose-6-phosphate  (cytosol)

8. D-Glyceraldehyde-3-phosphate ketol-isomerase, EC 5.3.1.1
   Glyceraldehyde3-phosphate <=> Glycerone-phosphate  (cytosol)

9. D-Glyceraldehyde-3-phosphate:NAD+ oxidoreductase(phosphorylating), EC 1.2.1.12, 1.2.1.13, 1.2.1.59
   NAD + Phosphate + Glyceraldehyde3-phosphate <=> NADH + 1,3-Bisphospho-D-glycerate  (cytosol)

10. ATP:3-phospho-D-glycerate 1-phosphotransferase, EC 2.7.2.3
   ADP + 1,3-Bisphospho-D-glycerate => ATP + H+ + 3-Phosphoglycerate  (cytosol)

11. 2-Phospho-D-glycerate 2,3-phosphomutase, EC 5.4.2.1, 5.4.2.4
   2-Phospho-D-glycerate <=> 3-Phosphoglycerate  (cytosol)

12. alpha-D-Glucose 1-epimerase, EC 5.1.3.3
   D-Glucose <=> beta-D-Glucose  (cytosol)

13. ATP:D-glucose 6-phosphotransferase, EC 2.7.1.1, 2.7.1.2
   ATP + beta-D-Glucose => ADP + beta-D-Glucose 6-phosphate  (cytosol)

14. Arbutin 6-phosphate glucohydrolase, EC 3.2.1.86
   H2O + Arbutin-6P => Quinol + beta-D-Glucose 6-phosphate  (cytosol)

15. Salicin 6-phosphate glucohydrolase, EC 3.2.1.86
   H2O + Salicin-6P => beta-D-Glucose 6-phosphate + Saligenin  (cytosol)

16. pyruvate:ferredoxin 2-oxidoreductase (CoA-acetylating), EC 1.2.7.1
   CoA + Pyruvate + 2 Oxidizedferredoxin => CO2 + Acetyl-CoA + 2 H+ + 2 Reducedferredoxin  (cytosol)

17. pyruvate:thiamin diphosphate acetaldehydetransferase, EC 1.2.4.1, 2.2.1.6, 4.1.1.1
   Pyruvate + TPP + H+ => CO2 + 2-Hydroxyethyl-ThPP  (cytosol)

18. 2-(alpha-Hydroxyethyl)thiamine diphosphate:lipoamide, EC 1.2.4.1
   Lipoamide + 2-Hydroxyethyl-ThPP => TPP + S-Acetyldihydrolipoamide  (cytosol)

Subsystem: Glycolysis / Gluconeogenesis